Organism: Mus musculus (translated from human by orthology)
Evidence: text mining, prediction, high-throughput screens or automatic expansion of pathway diagrams; not curated as such by hand

Text-mined or predicted regulation:
Transcription factors without a cited paper, each regulates transcription of [this gene product]: Ctcf, Rad21 [ENCODE-proximal]; Ep300 [ENCODE-distal]; Onecut1 [ReMap, DoRothEA confidence D]

Target: Flrt3
Identifier: Q8BGT1
Protein name: Leucine-rich repeat transmembrane protein FLRT3